Coenzyme A biosynthesis in Alcanivorax hongdengensis A-11-3

Class: Cofactor biosynthesis. Proteins placed by automatic annotation (unreviewed entries).

Sub-pathway: CoA from (R)-pantothenate
Step 1 of 5: pantothenate kinase (EC 2.7.1.33). Genes: coaX (A11A3_16947, L0W781)
  (R)-pantothenate + ATP = (R)-4'-phosphopantothenate + ADP + H(+) [RHEA:16373]
Step 3 of 5: phosphopantothenoylcysteine decarboxylase (EC 4.1.1.36); phosphopantothenate--cysteine ligase (CTP) (EC 6.3.2.5). Genes: coaBC (A11A3_09075, L0WEV9)
  N-[(R)-4-phosphopantothenoyl]-L-cysteine + H(+) = (R)-4'-phosphopantetheine + CO2 [RHEA:16793]
  (R)-4'-phosphopantothenate + L-cysteine + CTP = N-[(R)-4-phosphopantothenoyl]-L-cysteine + CMP + diphosphate + H(+) [RHEA:19397]
Step 4 of 5: pantetheine-phosphate adenylyltransferase (EC 2.7.7.3). Genes: coaD (A11A3_14952, L0W8D4)
  (R)-4'-phosphopantetheine + ATP + H(+) = 3'-dephospho-CoA + diphosphate [RHEA:19801]
Step 5 of 5: dephospho-CoA kinase (EC 2.7.1.24). Genes: coaE (A11A3_09635, L0WBA8)
  3'-dephospho-CoA + ATP = ADP + CoA + H(+) [RHEA:18245]
